Protein sumoylation in Toxostoma redivivum

Class: Protein modification. Proteins placed by automatic annotation (unreviewed entries).

Other members. Genes: Uba2_0 (TOXRED_R06504, A0A7K5IJL8), Pias2_1 (TOXRED_R13389, A0A7K5J5X0), Pias2_2 (TOXRED_R15056, A0A7K5JB01), Nsmce2 (TOXRED_R10249, A0A7K5JBF9)
